Biosynthesis of antibiotics in Zygosaccharomyces rouxii (part 3 of 3)
Subsystem of ecModel_batch (Yeast-Species-GEMs, ec_Zygosaccharomyces_rouxii_GEM), a genome-scale metabolic model of Zygosaccharomyces rouxii. It holds 419 reactions and 176 genes.

- diphosphate + UDP-D-glucose + 4.3745e-05 prot_C5E4G0 => D-glucose 1-phosphate + H+ + UTP in the cytoplasm. UTP-glucose-1-phosphate uridylyltransferase (reversible) (No1), encoded by ZYRO0E05654g [C5E4G0_ZYGRC].
- H+ + N-acetyl-alpha-D-glucosamine 1-phosphate + UTP => diphosphate + UDP-N-acetyl-alpha-D-glucosamine in the cytoplasm. UDP-N-acetylglucosamine diphosphorylase (EC 2.7.7.23), encoded by C5DPZ8_ZYGRC.
- diphosphate + UDP-N-acetyl-alpha-D-glucosamine => H+ + N-acetyl-alpha-D-glucosamine 1-phosphate + UTP in the cytoplasm. UDP-N-acetylglucosamine diphosphorylase (reversible) (EC 2.7.7.23), encoded by C5DPZ8_ZYGRC.
- N-acetyl-alpha-D-glucosamine 1-phosphate + 9.4482e-05 prot_C5DWY0 => N-acetyl-D-glucosamine 6-phosphate in the cytoplasm. phosphoacetylglucosamine mutase (reversible) (No1), encoded by C5DWY0_ZYGRC.
- N-acetyl-D-glucosamine 6-phosphate + 9.4482e-05 prot_C5DWY0 => N-acetyl-alpha-D-glucosamine 1-phosphate in the cytoplasm. phosphoacetylglucosamine mutase (No1), encoded by C5DWY0_ZYGRC.
- (R)-mevalonate + UTP + 1.2684e-05 prot_C5DY09 => (R)-5-phosphomevalonic acid + H+ + UDP in the cytoplasm. mevalonate kinase (UTP) (No1), encoded by C5DY09_ZYGRC.
- 7.7809e-07 prot_C5DVS9 + pmet_r_0887 => ADP + H+ + sedoheptulose 1,7-bisphosphate in the cytoplasm. phosphofructokinase (s7p) (No2), encoded by C5DVS9_ZYGRC.
- 5.2411e-07 prot_C5DTS1 + pmet_r_0893_REV => 3-phosphonato-D-glycerate(3-) in the cytoplasm. phosphoglycerate mutase (reversible) (No2), encoded by C5DTS1_ZYGRC.
- H+ + NADH + oxaloacetate + 6.101e-08 prot_C5DSS7 => (S)-malate + NAD in the cytoplasm. malate dehydrogenase, cytoplasmic (reversible) (No1), encoded by C5DSS7_ZYGRC.
- H2O + L-arginine + 5.1728e-07 prot_C5DY65 => ornithine + urea in the cytoplasm. arginase (No1), encoded by C5DY65_ZYGRC.
- carbamoyl phosphate + ornithine => H+ + L-citrulline + phosphate in the cytoplasm. ornithine carbamoyltransferase (EC 2.1.3.3), encoded by C5E0S0_ZYGRC.
- H+ + ornithine => CO2 + putrescine in the cytoplasm. ornithine decarboxylase (EC 4.1.1.17), encoded by C5DS19_ZYGRC.
- 4.8393e-07 prot_C5DZC7 + pmet_r_0216_REV => 2-oxoglutarate + L-aspartate in the cytoplasm. aspartate transaminase (reversible) (No2), encoded by C5DZC7_ZYGRC.
- pmet_r_0216 + 8.6266e-07 prot_C5DZC7 => L-glutamate + oxaloacetate in the cytoplasm. aspartate transaminase (No2), encoded by C5DZC7_ZYGRC.
- 3-phospho-serine + H2O => L-serine + phosphate in the cytoplasm. phosphoserine phosphatase (L-serine) (EC 3.1.3.3), encoded by C5DX25_ZYGRC.
- D-xylulose 5-phosphate + 2.1368e-07 prot_C5DV34 => D-ribulose 5-phosphate in the cytoplasm. ribulose 5-phosphate 3-epimerase (reversible) (No1), encoded by C5DV34_ZYGRC.
- D-ribulose 5-phosphate + 2.1368e-07 prot_C5DV34 => D-xylulose 5-phosphate in the cytoplasm. ribulose 5-phosphate 3-epimerase (No1), encoded by C5DV34_ZYGRC.
- ribose-5-phosphate => alpha-D-ribose 1-phosphate(2-) in the cytoplasm. phosphopentomutase (reversible) (EC 5.4.2.2, 5.4.2.7), encoded by C5DZ94_ZYGRC or ZYRO0G14212g [C5E0N3_ZYGRC].
- alpha-D-ribose 1-phosphate(2-) => ribose-5-phosphate in the cytoplasm. phosphopentomutase (EC 5.4.2.2, 5.4.2.7), encoded by C5DZ94_ZYGRC or ZYRO0G14212g [C5E0N3_ZYGRC].
- ribose-5-phosphate => D-ribulose 5-phosphate in the cytoplasm. ribose-5-phosphate isomerase (reversible) (EC 5.3.1.6), encoded by C5E421_ZYGRC.
- H2O + L-glutamine + PRPP + 0.0023148 prot_C5DVJ1 => 5-phosphoribosylamine + diphosphate + L-glutamate in the cytoplasm. phosphoribosylpyrophosphate amidotransferase (No1), encoded by C5DVJ1_ZYGRC.
- isopentenyl diphosphate => prenyl diphosphate(3-) in the cytoplasm. isopentenyl-diphosphate D-isomerase (EC 5.3.3.2), encoded by C5DY75_ZYGRC.
- prenyl diphosphate(3-) => isopentenyl diphosphate in the cytoplasm. isopentenyl-diphosphate D-isomerase (reversible) (EC 5.3.3.2), encoded by C5DY75_ZYGRC.
- (R)-mevalonate + CTP + 1.2684e-05 prot_C5DY09 => (R)-5-phosphomevalonic acid + CDP + H+ in the cytoplasm. mevalonate kinase (ctp) (No1), encoded by C5DY09_ZYGRC.
- ATP + CDP + 1.3323e-07 prot_C5DWY9 => ADP + CTP in the cytoplasm. nucleoside diphosphate kinase (No1), encoded by C5DWY9_ZYGRC.
- (R)-mevalonate + GTP + 1.2684e-05 prot_C5DY09 => (R)-5-phosphomevalonic acid + GDP + H+ in the cytoplasm. mevalonate kinase (gtp) (No1), encoded by C5DY09_ZYGRC.
- pmet_r_0112 + 4.1708e-06 prot_C5DYN3 => acetyl-CoA + AMP + diphosphate in the cytoplasm. acetyl-CoA synthetase (No2), encoded by C5DYN3_ZYGRC.
- ATP + H+ + L-2-aminoadipate + NADPH => AMP + diphosphate + L-allysine + NADP(+) in the cytoplasm. L-aminoadipate-semialdehyde dehydrogenase (NADPH) (EC 1.2.1.31, 1.2.1.95, 2.7.8.7), encoded by C5DUG5_ZYGRC and C5DPD8_ZYGRC.
- acetaldehyde + H+ + NADH => ethanol + NAD in the mitochondrion. mitochondrial alcohol dehydrogenase (EC 1.1.1.1), encoded by ZYRO0C12562g [C5DTZ6_ZYGRC] or ZYRO0G03410g [C5DZD3_ZYGRC] or ZYRO0C12562g [C5DTZ6_ZYGRC].
- 2-methylbutanal + H+ + NADH => 2-methylbutanol + NAD in the mitochondrion. aldehyde dehydrogenase (2-methylbutanol, NAD) (EC 1.1.1.1), encoded by ZYRO0C12562g [C5DTZ6_ZYGRC] or ZYRO0G03410g [C5DZD3_ZYGRC] or ZYRO0C12562g [C5DTZ6_ZYGRC].
- H+ + NADH + phenylacetaldehyde => 2-phenylethanol + NAD in the mitochondrion. aldehyde dehydrogenase (2-phenylethanol, NAD) (EC 1.1.1.1), encoded by ZYRO0C12562g [C5DTZ6_ZYGRC] or ZYRO0G03410g [C5DZD3_ZYGRC] or ZYRO0C12562g [C5DTZ6_ZYGRC].
- H+ + NADPH + phenylacetaldehyde => 2-phenylethanol + NADP(+) in the cytoplasm. aldehyde dehydrogenase (2-phenylethanol, NADP) (EC 1.1.1.2), encoded by ZYRO0G10318g [C5E073_ZYGRC].
- acetaldehyde + H2O + NAD => acetate + 2 H+ + NADH in the mitochondrion. aldehyde dehydrogenase (acetylaldehyde, NAD) (EC 1.2.1.5), encoded by C5DSI8_ZYGRC or C5DTH7_ZYGRC.
- H2O + indol-3-ylacetaldehyde + NAD => 2 H+ + indole-3-acetate + NADH in the mitochondrion. aldehyde dehydrogenase (indole-3-acetaldehyde, NAD) (EC 1.2.1.5), encoded by C5DSI8_ZYGRC or C5DTH7_ZYGRC.
- 3-methylbutanal + H+ + NADH => isoamylol + NAD in the mitochondrion. aldehyde dehydrogenase (isoamyl alcohol, NAD) (EC 1.1.1.1), encoded by ZYRO0C12562g [C5DTZ6_ZYGRC] or ZYRO0G03410g [C5DZD3_ZYGRC] or ZYRO0C12562g [C5DTZ6_ZYGRC].
- H+ + isobutyraldehyde + NADH => isobutanol + NAD in the mitochondrion. aldehyde dehydrogenase (isobutyl alcohol, NAD) (EC 1.1.1.1), encoded by ZYRO0C12562g [C5DTZ6_ZYGRC] or ZYRO0G03410g [C5DZD3_ZYGRC] or ZYRO0C12562g [C5DTZ6_ZYGRC].
- H+ + indol-3-ylacetaldehyde + NADH => NAD + tryptophol in the mitochondrion. aldehyde dehydrogenase (tryptophol, NAD) (EC 1.1.1.1), encoded by ZYRO0C12562g [C5DTZ6_ZYGRC] or ZYRO0G03410g [C5DZD3_ZYGRC] or ZYRO0C12562g [C5DTZ6_ZYGRC].
- 4-aminobutanal + H2O + NAD => gamma-aminobutyrate + 2 H+ + NADH in the mitochondrion. Aminobutyraldehyde dehydrogenase (EC 1.2.1.5), encoded by C5DSI8_ZYGRC or C5DTH7_ZYGRC.
- 4alpha-methylzymosterol + H+ + NADPH + oxygen => H2O + NADP(+) + zymosterol intermediate 1a in the cytoplasm. C-4 methyl sterol oxidase (EC 1.14.13.72), encoded by C5DRE2_ZYGRC or C5DRE2_ZYGRC.
- H+ + NADPH + oxygen + zymosterol intermediate 1a => 2 H2O + NADP(+) + zymosterol intermediate 1b in the cytoplasm. C-4 methyl sterol oxidase (EC 1.14.13.72), encoded by C5DRE2_ZYGRC or C5DRE2_ZYGRC.
- H+ + NADPH + oxygen + zymosterol intermediate 1b => H2O + NADP(+) + zymosterol intermediate 1c in the cytoplasm. C-4 methyl sterol oxidase (EC 1.14.13.72), encoded by C5DRE2_ZYGRC or C5DRE2_ZYGRC.
- episterol + H+ + NADPH + oxygen => ergosta-5,7,24(28)-trien-3beta-ol + 2 H2O + NADP(+) in the cytoplasm. C-5 sterol desaturase (EC 1.14.19.20), encoded by C5DX93_ZYGRC.
- ergosta-5,7,24(28)-trien-3beta-ol + H+ + NADPH + oxygen => ergosta-5,7,22,24(28)-tetraen-3beta-ol + 2 H2O + NADP(+) in the cytoplasm. C-22 sterol desaturase (NADP) (EC 1.14.19.41), encoded by C5E4H6_ZYGRC.
- ergosta-5,7,22,24(28)-tetraen-3beta-ol + H+ + NADPH => ergosterol + NADP(+) in the endoplasmic reticulum. C-s24 sterol reductase (EC 1.3.1.71), encoded by C5E068_ZYGRC.
- hydrogen sulfide + O-acetyl-L-serine => acetate + H+ + L-cysteine in the cytoplasm. cysteine synthase (EC 2.5.1.47, 2.5.1.49), encoded by C5E1M5_ZYGRC.
- L-allothreonine => acetaldehyde + L-glycine in the cytoplasm. L-allo-threonine aldolase (EC 4.1.2.48), encoded by C5DXJ1_ZYGRC.
- L-threonine => 2-oxobutanoate + ammonium in the cytoplasm. L-threonine deaminase (EC 4.3.1.17, 4.3.1.19), encoded by C5DZ64_ZYGRC or ZYRO0F15774g [C5DYU2_ZYGRC].
- H+ + NADH + oxygen + squalene => (S)-2,3-epoxysqualene + H2O + NAD in the endoplasmic reticulum. squalene epoxidase (NAD) (EC 1.14.14.17), encoded by C5DRS7_ZYGRC.
- H+ + NADPH + oxygen + squalene => (S)-2,3-epoxysqualene + H2O + NADP(+) in the endoplasmic reticulum. squalene epoxidase (NADP) (EC 1.14.14.17), encoded by C5DRS7_ZYGRC.
- L-threonine => acetaldehyde + L-glycine in the cytoplasm. threonine aldolase (EC 4.1.2.48), encoded by C5DXJ1_ZYGRC.
- H+ + NADPH + acetoacetyl-ACP => NADP(+) + 3-hydroxybutanoyl-ACP in the mitochondrion. 3-oxoacyl-ACP reductase (3-hydroxybutanoyl-ACP) (EC 1.1.1.100), encoded by C5E4J9_ZYGRC.
- H+ + NADPH + 3-oxo-hexanoyl-ACP => NADP(+) + 3-hydroxyhexanoyl-ACP in the mitochondrion. 3-oxoacyl-ACP reductase (3-hydroxyhexanoyl-ACP) (EC 1.1.1.100), encoded by C5E4J9_ZYGRC.
- H+ + NADPH + 3-oxo-octanoyl-ACP => NADP(+) + 3-hydroxyoctanoyl-ACP in the mitochondrion. 3-oxoacyl-ACP reductase (3-hydroxyoctanoyl-ACP) (EC 1.1.1.100), encoded by C5E4J9_ZYGRC.
- CoA + acetoacetyl-CoA => 2 acetyl-CoA in the peroxisome. acetyl-CoA C-acyltransferase (acetyl-CoA) (EC 2.3.1.16), encoded by C5DSG5_ZYGRC.
- CoA + 3-oxohexanoyl-CoA => acetyl-CoA + butanoyl-CoA in the peroxisome. acetyl-CoA C-acyltransferase (butanoyl-CoA) (EC 2.3.1.16), encoded by C5DSG5_ZYGRC.
- CoA + 3-oxooctanoyl-CoA => acetyl-CoA + hexanoyl-CoA in the peroxisome. acetyl-CoA C-acyltransferase (hexanoyl-CoA) (EC 2.3.1.16), encoded by C5DSG5_ZYGRC.
- CoA + 3-oxoicosanoyl-CoA => acetyl-CoA + stearoyl-CoA in the peroxisome. acetyl-CoA C-acyltransferase (stearoyl-CoA) (EC 2.3.1.16), encoded by C5DSG5_ZYGRC.
- CoA + 3-oxodocosanoyl-CoA => acetyl-CoA + icosanoyl-CoA in the peroxisome. acetyl-CoA C-acyltransferase (icosanoyl-CoA) (EC 2.3.1.16), encoded by C5DSG5_ZYGRC.
- CoA + 3-oxotetracosanoyl-CoA => acetyl-CoA + docosanoyl-CoA in the peroxisome. acetyl-CoA C-acyltransferase (docosanoyl-CoA) (EC 2.3.1.16), encoded by C5DSG5_ZYGRC.
- CoA + 3-oxo-cis-hexadec-9-enoyl-CoA => acetyl-CoA + cis-tetradec-7-enoyl-CoA in the peroxisome. acetyl-CoA C-acyltransferase (cis-tetradec-7-enoyl-CoA) (EC 2.3.1.16), encoded by C5DSG5_ZYGRC.
- CoA + 3-oxo-cis-tetradec-7-enoyl-CoA => acetyl-CoA + cis-dodec-5-enoyl-CoA in the peroxisome. acetyl-CoA C-acyltransferase (cis-dodec-5-enoyl-CoA) (EC 2.3.1.16), encoded by C5DSG5_ZYGRC.
- CoA + 3-oxo-cis-dodec-5-enoyl-CoA => acetyl-CoA + cis-dec-3-enoyl-CoA in the peroxisome. acetyl-CoA C-acyltransferase (cis-dec-3-enoyl-CoA) (EC 2.3.1.16), encoded by C5DSG5_ZYGRC.
- CoA + 3-oxo-cis-octadec-9-enoyl-CoA => acetyl-CoA + cis-hexadec-7-enoyl-CoA in the peroxisome. acetyl-CoA C-acyltransferase (cis-hexadec-7-enoyl-CoA) (EC 2.3.1.16), encoded by C5DSG5_ZYGRC.
- CoA + 3-oxo-cis-hexadec-7-enoyl-CoA => acetyl-CoA + cis-tetradec-5-enoyl-CoA in the peroxisome. acetyl-CoA C-acyltransferase (cis-tetradec-5-enoyl-CoA) (EC 2.3.1.16), encoded by C5DSG5_ZYGRC.
- CoA + 3-oxo-cis-tetradec-5-enoyl-CoA => acetyl-CoA + cis-dodec-3-enoyl-CoA in the peroxisome. acetyl-CoA C-acyltransferase (cis-dodec-3-enoyl-CoA) (EC 2.3.1.16), encoded by C5DSG5_ZYGRC.
- D-erythrose 4-phosphate [mitochondrion] + H2O [mitochondrion] + phosphoenolpyruvate [mitochondrion] + 2.3742e-05 prot_C5DX11 [cytoplasm] => 7-phospho-2-dehydro-3-deoxy-D-arabino-heptonic acid [mitochondrion] + phosphate [mitochondrion]. 2-deoxy-D-arabino-heptulosonate 7-phosphate synthetase (No1), encoded by C5DX11_ZYGRC.
- (2S)-2-isopropyl-3-oxosuccinate + H+ + 2.2474e-07 prot_C5E1Q1 => 4-methyl-2-oxopentanoate + CO2 in the cytoplasm. 2-oxo-4-methyl-3-carboxypentanoate decarboxylation (No1), encoded by C5E1Q1_ZYGRC.
- (2S)-2-isopropyl-3-oxosuccinate [mitochondrion] + H+ [mitochondrion] + 2.2474e-07 prot_C5E1Q1 [cytoplasm] => 4-methyl-2-oxopentanoate [mitochondrion] + CO2 [mitochondrion]. 2-oxo-4-methyl-3-carboxypentanoate decarboxylation (No1), encoded by C5E1Q1_ZYGRC.
- acetate + ATP + CoA => pmet_r_0114 in the nucleus. acetyl-CoA synthetase nuclear (arm), encoded by C5DSJ7_ZYGRC or C5DYN3_ZYGRC.
- 4.1708e-06 prot_C5DSJ7 [cytoplasm] + pmet_r_0114 [nucleus] => acetyl-CoA [nucleus] + AMP [nucleus] + diphosphate [nucleus]. acetyl-CoA synthetase nuclear (No1), encoded by C5DSJ7_ZYGRC.
- 2-oxoglutarate + acetyl-CoA + H2O => CoA + H+ + homocitrate in the nucleus. homocitrate synthase (EC 2.3.3.14), encoded by C5DTL1_ZYGRC or C5DTL1_ZYGRC.
- 4.1708e-06 prot_C5DYN3 [cytoplasm] + pmet_r_0114 [nucleus] => acetyl-CoA [nucleus] + AMP [nucleus] + diphosphate [nucleus]. acetyl-CoA synthetase nuclear (No2), encoded by C5DYN3_ZYGRC.
- AMP + ATP + 5.5556e-06 prot_C5DYB2 => 2 ADP in the cytoplasm. adenylate kinase (No1), encoded by C5DYB2_ZYGRC.
- H+ + NADH + phenylacetaldehyde => pmet_r_0169 in the cytoplasm. aldehyde dehydrogenase (2-phenylethanol, NAD) (arm), encoded by ZYRO0C12562g [C5DTZ6_ZYGRC] or ZYRO0G03410g [C5DZD3_ZYGRC] or ZYRO0C12562g [C5DTZ6_ZYGRC] or C5DYB4_ZYGRC.
- 8.0515e-06 prot_C5DTZ6 + pmet_r_0169 => 2-phenylethanol + NAD in the cytoplasm. aldehyde dehydrogenase (2-phenylethanol, NAD) (No1), encoded by ZYRO0C12562g [C5DTZ6_ZYGRC].
- 8.0515e-06 prot_C5DZD3 + pmet_r_0169 => 2-phenylethanol + NAD in the cytoplasm. aldehyde dehydrogenase (2-phenylethanol, NAD) (No2), encoded by ZYRO0G03410g [C5DZD3_ZYGRC].
- 8.0515e-06 prot_C5DYB4 + pmet_r_0169 => 2-phenylethanol + NAD in the cytoplasm. aldehyde dehydrogenase (2-phenylethanol, NAD) (No3), encoded by ZYRO0C12562g [C5DTZ6_ZYGRC].
- 2 hydrogen peroxide => pmet_r_0255 in the cytoplasm. catalase (arm), encoded by ZYRO0C17842g [C5DUL9_ZYGRC] or ZYRO0G22462g [C5E1N5_ZYGRC].
- pmet_r_0255 + 2.0129e-05 prot_C5DUL9 => 2 H2O + oxygen in the cytoplasm. catalase (No1), encoded by ZYRO0C17842g [C5DUL9_ZYGRC].
- pmet_r_0255 + 2.0129e-05 prot_C5E1N5 => 2 H2O + oxygen in the cytoplasm. catalase (No2), encoded by ZYRO0G22462g [C5E1N5_ZYGRC].
- 2 hydrogen peroxide => pmet_r_0256 in the peroxisome. catalase (arm), encoded by C5DXX0_ZYGRC or ZYRO0E10318g [C5E502_ZYGRC] or ZYRO0E10318g [C5E502_ZYGRC].
- pmet_r_0256 [peroxisome] + 2.2222e-09 prot_C5DXX0 [cytoplasm] => 2 H2O [peroxisome] + oxygen [peroxisome]. catalase (No1), encoded by C5DXX0_ZYGRC.
- pmet_r_0256 [peroxisome] + 2.2222e-09 prot_C5E502 [cytoplasm] => 2 H2O [peroxisome] + oxygen [peroxisome]. catalase (No2), encoded by ZYRO0E10318g [C5E502_ZYGRC].
- formaldehyde + glutathione + NAD + 3.1458e-06 prot_C5DYB4 => H+ + NADH + S-formylglutathione in the cytoplasm. formaldehyde dehydrogenase (No1), encoded by C5DYB4_ZYGRC.
- ATP + D-fructose => pmet_r_0533 in the cytoplasm. hexokinase (D-fructose:ATP) (arm), encoded by C5DS77_ZYGRC or C5E4Z1_ZYGRC.
- pmet_r_0533 + 4.9781e-06 prot_C5DS77 => ADP + D-fructose 6-phosphate + H+ in the cytoplasm. hexokinase (D-fructose:ATP) (No1), encoded by C5DS77_ZYGRC.
- pmet_r_0533 + 4.9781e-06 prot_C5E4Z1 => ADP + D-fructose 6-phosphate + H+ in the cytoplasm. hexokinase (D-fructose:ATP) (No2), encoded by C5E4Z1_ZYGRC.
- ATP + D-glucose => pmet_r_0534 in the cytoplasm. hexokinase (D-glucose:ATP) (arm), encoded by C5DS77_ZYGRC or ZYRO0F17864g [C5DZ34_ZYGRC] or C5E4Z1_ZYGRC.
- 4.9781e-06 prot_C5DS77 + pmet_r_0534 => ADP + D-glucose 6-phosphate + H+ in the cytoplasm. hexokinase (D-glucose:ATP) (No1), encoded by C5DS77_ZYGRC.
- pmet_r_0534 + 4.9781e-06 prot_C5DZ34 => ADP + D-glucose 6-phosphate + H+ in the cytoplasm. hexokinase (D-glucose:ATP) (No2), encoded by ZYRO0F17864g [C5DZ34_ZYGRC].
- 4.9781e-06 prot_C5E4Z1 + pmet_r_0534 => ADP + D-glucose 6-phosphate + H+ in the cytoplasm. hexokinase (D-glucose:ATP) (No3), encoded by C5E4Z1_ZYGRC.
- ATP + D-mannose => pmet_r_0535 in the cytoplasm. hexokinase (D-mannose:ATP) (arm), encoded by C5DS77_ZYGRC or C5E4Z1_ZYGRC.
- 4.9781e-06 prot_C5DS77 + pmet_r_0535 => ADP + D-mannose 6-phosphate + H+ in the cytoplasm. hexokinase (D-mannose:ATP) (No1), encoded by C5DS77_ZYGRC.
- 4.9781e-06 prot_C5E4Z1 + pmet_r_0535 => ADP + D-mannose 6-phosphate + H+ in the cytoplasm. hexokinase (D-mannose:ATP) (No2), encoded by C5E4Z1_ZYGRC.
- isocitrate + NADP(+) => pmet_r_0661 in the peroxisome. isocitrate dehydrogenase (NADP+), peroxisomal (arm), encoded by ZYRO0E05016g [C5E4D4_ZYGRC] or C5DRZ2_ZYGRC.
- 4.7646e-06 prot_C5E4D4 [cytoplasm] + pmet_r_0661 [peroxisome] => 2-oxoglutarate [peroxisome] + CO2 [peroxisome] + NADPH [peroxisome]. isocitrate dehydrogenase (NADP+), peroxisomal (No1), encoded by ZYRO0E05016g [C5E4D4_ZYGRC].
- 2-oxoglutarate [peroxisome] + L-aspartate [peroxisome] + 8.6266e-07 prot_C5DRL3 [cytoplasm] => L-glutamate [peroxisome] + oxaloacetate [peroxisome]. aspartate transaminase (No1), encoded by C5DRL3_ZYGRC.
- 3-(4-hydroxyphenyl)pyruvate [peroxisome] + L-glutamate [peroxisome] + 1.9841e-05 prot_C5DRL3 [cytoplasm] => 2-oxoglutarate [peroxisome] + L-tyrosine [peroxisome]. tyrosine transaminase (No1), encoded by C5DRL3_ZYGRC.
- 2-oxoglutarate [peroxisome] + erythro-4-hydroxy-L-glutamic acid [peroxisome] + 8.6266e-07 prot_C5DRL3 [cytoplasm] => 4-hydroxy-2-oxoglutarate [peroxisome] + L-glutamate [peroxisome]. L-erythro-4-hydroxyglutamate:2-oxoglutarate aminotransferase (No1), encoded by C5DRL3_ZYGRC.
- L-glutamate [peroxisome] + oxaloacetate [peroxisome] + 4.8393e-07 prot_C5DRL3 [cytoplasm] => 2-oxoglutarate [peroxisome] + L-aspartate [peroxisome]. aspartate transaminase (reversible) (No1), encoded by C5DRL3_ZYGRC.
- H+ + NADH + oxaloacetate => (S)-malate + NAD in the peroxisome. malate dehydrogenase, peroxisomal (reversible) (EC 1.1.1.37), encoded by C5DQ43_ZYGRC.
- (S)-malate + NAD => H+ + NADH + oxaloacetate in the peroxisome. malate dehydrogenase, peroxisomal (EC 1.1.1.37), encoded by C5DQ43_ZYGRC.
- 4.7646e-06 prot_C5DRZ2 [cytoplasm] + pmet_r_0661 [peroxisome] => 2-oxoglutarate [peroxisome] + CO2 [peroxisome] + NADPH [peroxisome]. isocitrate dehydrogenase (NADP+), peroxisomal (No2), encoded by C5DRZ2_ZYGRC.
- 1-pyrroline-3-hydroxy-5-carboxylic acid + 2 H+ + NADPH + 4.0026e-07 prot_C5DUV8 => L-proline + NADP(+) in the cytoplasm. L-hydroxyproline reductase (NADP) (No1), encoded by C5DUV8_ZYGRC.
- L-threonine [mitochondrion] + 9.6787e-07 prot_C5DQT2 [cytoplasm] => 2-oxobutanoate [mitochondrion] + ammonium [mitochondrion]. L-threonine deaminase (No1), encoded by C5DQT2_ZYGRC.
- 2-oxobutanoate + H+ + pyruvate => (S)-2-acetyl-2-hydroxybutanoate + CO2 in the mitochondrion. 2-aceto-2-hydroxybutanoate synthase (EC 2.2.1.6), encoded by (C5E4D3_ZYGRC and C5E1C9_ZYGRC) or C5E1C9_ZYGRC.
- (S)-2-acetyl-2-hydroxybutanoate [mitochondrion] + H+ [mitochondrion] + NADPH [mitochondrion] + 0.00039683 prot_C5DRF8 [cytoplasm] => (2R,3R)-2,3-dihydroxy-3-methylpentanoate [mitochondrion] + NADP(+) [mitochondrion]. ketol-acid reductoisomerase (2-aceto-2-hydroxybutanoate) (No1), encoded by C5DRF8_ZYGRC.
- (2R,3R)-2,3-dihydroxy-3-methylpentanoate => (S)-3-methyl-2-oxopentanoate + H2O in the mitochondrion. dihydroxy-acid dehydratase (2,3-dihydroxy-3-methylpentanoate) (EC 4.2.1.9), encoded by C5E0C7_ZYGRC or C5E0C7_ZYGRC.
- (S)-2,3-epoxysqualene + 7.6947e-07 prot_C5DVX4 => lanosterol in the cytoplasm. lanosterol synthase (No1), encoded by C5DVX4_ZYGRC.
- 2 H+ + lanosterol + 3 NADPH + 3 oxygen => 4,4-dimethyl-5alpha-cholesta-8,14,24-trien-3beta-ol + formate + 4 H2O + 3 NADP(+) in the cytoplasm. cytochrome P450 lanosterol 14-alpha-demethylase (NADP) (EC 1.14.13.70, 1.6.2.4), encoded by C5DWE0_ZYGRC and C5E0Y2_ZYGRC.
- 4,4-dimethyl-5alpha-cholesta-8,14,24-trien-3beta-ol + H+ + NADPH => 14-demethyllanosterol + NADP(+) in the cytoplasm. C-14 sterol reductase (EC 1.3.1.70), encoded by C5DRA2_ZYGRC.
- 14-demethyllanosterol + 3 H+ + 3 NADPH + 3 oxygen => 4beta-methylzymosterol-4alpha-carboxylic acid + 4 H2O + 3 NADP(+) in the cytoplasm. C-4 sterol methyl oxidase (4,4-dimethylzymosterol) (EC 1.14.13.72), encoded by C5DRE2_ZYGRC or C5DRE2_ZYGRC.
- 4beta-methylzymosterol-4alpha-carboxylic acid + NAD => 3-dehydro-4-methylzymosterol + CO2 + H+ + NADH in the cytoplasm. C-3 sterol dehydrogenase (4-methylzymosterol) (EC 1.1.1.170), encoded by C5E084_ZYGRC.
- ATP + dADP + 1.3323e-07 prot_C5DWY9 => ADP + dATP in the cytoplasm. nucleoside diphosphate kinase (No1), encoded by C5DWY9_ZYGRC.
- ATP + dCDP + 1.3323e-07 prot_C5DWY9 => ADP + dCTP in the cytoplasm. nucleoside diphosphate kinase (No1), encoded by C5DWY9_ZYGRC.
- ATP + dGDP + 1.3323e-07 prot_C5DWY9 => ADP + dGTP in the cytoplasm. nucleoside diphosphate kinase (No1), encoded by C5DWY9_ZYGRC.
- ATP + dTDP + 2.0886e-05 prot_C5DWY9 => ADP + dTTP in the cytoplasm. nucleoside diphosphate kinase (No1), encoded by C5DWY9_ZYGRC.
- ATP + GDP + 1.3323e-07 prot_C5DWY9 => ADP + GTP in the cytoplasm. nucleoside diphosphate kinase (No1), encoded by C5DWY9_ZYGRC.
- ATP + IDP + 1.3323e-07 prot_C5DWY9 => ADP + ITP in the cytoplasm. nucleoside diphosphate kinase (No1), encoded by C5DWY9_ZYGRC.
- ATP + UDP + 1.3323e-07 prot_C5DWY9 => ADP + UTP in the cytoplasm. nucleoside-diphosphate kinase (ATP:UDP) (No1), encoded by C5DWY9_ZYGRC.
- FAD [mitochondrion] + L-proline [mitochondrion] + 0.00015319 prot_C5DYL4 [cytoplasm] => 1-pyrroline-5-carboxylate [mitochondrion] + FADH2 [mitochondrion]. proline oxidase (NAD) (No1), encoded by C5DYL4_ZYGRC.
- 1-pyrroline-5-carboxylate + 2 H+ + NADPH + 4.0026e-07 prot_C5DUV8 => L-proline + NADP(+) in the cytoplasm. pyrroline-5-carboxylate reductase (No1), encoded by C5DUV8_ZYGRC.
- CoA [mitochondrion] + NAD [mitochondrion] + pyruvate [mitochondrion] + 3.9739e-06 prot_C5DXA8 [cytoplasm] + 3.9739e-06 prot_C5DP81 [cytoplasm] + 3.9739e-06 prot_C5DQ72 [cytoplasm] + 3.9739e-06 prot_C5DSP9 [cytoplasm] => acetyl-CoA [mitochondrion] + CO2 [mitochondrion] + NADH [mitochondrion]. pyruvate dehydrogenase (No1), encoded by C5DQ72_ZYGRC and C5DSP9_ZYGRC and C5DXA8_ZYGRC and C5DP81_ZYGRC.
- S-adenosyl-L-methionine + zymosterol + 0.025253 prot_C5DW78 => fecosterol + H+ + S-adenosyl-L-homocysteine in the cytoplasm. S-adenosyl-methionine delta-24-sterol-c-methyltransferase (No1), encoded by C5DW78_ZYGRC.
- ATP + H+ + sulphate + 0.00018643 prot_C5E0E3 => 5'-adenylyl sulfate + diphosphate in the cytoplasm. sulfate adenylyltransferase (No1), encoded by MET3 [C5E0E3_ZYGRC].
- 5,10-methenyl-THF [mitochondrion] + H2O [mitochondrion] + 3.0899e-07 prot_C5DPI0 [cytoplasm] + 3.0899e-07 prot_C5DSK7 [cytoplasm] + 3.0899e-07 prot_C5DXA8 [cytoplasm] + 3.0899e-07 prot_C5E4R6 [cytoplasm] => 5-formyltetrahydrofolic acid [mitochondrion] + H+ [mitochondrion]. tetrahydrofolate aminomethyltransferase (No1), encoded by C5DSK7_ZYGRC and C5DPI0_ZYGRC and C5DXA8_ZYGRC and C5E4R6_ZYGRC.
- citrate => pmet_r_0303 in the cytoplasm. citrate to cis-aconitate(3-), cytoplasmic (arm), encoded by C5DUM4_ZYGRC or C5E1M3_ZYGRC.
- 1.382e-10 prot_C5DUM4 + pmet_r_0303 => cis-aconitate + H2O in the cytoplasm. citrate to cis-aconitate(3-), cytoplasmic (No1), encoded by C5DUM4_ZYGRC.
- cis-aconitate + H2O => pmet_r_2305 in the cytoplasm. cis-aconitate(3-) to isocitrate (arm), encoded by C5DUM4_ZYGRC or C5E1M3_ZYGRC.
- 1.382e-10 prot_C5DUM4 + pmet_r_2305 => isocitrate in the cytoplasm. cis-aconitate(3-) to isocitrate (No1), encoded by C5DUM4_ZYGRC.
- isocitrate => pmet_r_2305_REV in the cytoplasm. cis-aconitate(3-) to isocitrate (reversible) (arm), encoded by C5DUM4_ZYGRC or C5E1M3_ZYGRC.
- 1.382e-10 prot_C5DUM4 + pmet_r_2305_REV => cis-aconitate + H2O in the cytoplasm. cis-aconitate(3-) to isocitrate (reversible) (No1), encoded by C5DUM4_ZYGRC.
- cis-aconitate + H2O => pmet_r_0303_REV in the cytoplasm. citrate to cis-aconitate(3-), cytoplasmic (reversible) (arm), encoded by C5DUM4_ZYGRC or C5E1M3_ZYGRC.
- 1.382e-10 prot_C5DUM4 + pmet_r_0303_REV => citrate in the cytoplasm. citrate to cis-aconitate(3-), cytoplasmic (reversible) (No1), encoded by C5DUM4_ZYGRC.
- 1.382e-10 prot_C5E1M3 + pmet_r_0303_REV => citrate in the cytoplasm. citrate to cis-aconitate(3-), cytoplasmic (reversible) (No2), encoded by C5E1M3_ZYGRC.
- 1.382e-10 prot_C5E1M3 + pmet_r_2305_REV => cis-aconitate + H2O in the cytoplasm. cis-aconitate(3-) to isocitrate (reversible) (No2), encoded by C5E1M3_ZYGRC.
- 1.382e-10 prot_C5E1M3 + pmet_r_2305 => isocitrate in the cytoplasm. cis-aconitate(3-) to isocitrate (No2), encoded by C5E1M3_ZYGRC.
- 1.382e-10 prot_C5E1M3 + pmet_r_0303 => cis-aconitate + H2O in the cytoplasm. citrate to cis-aconitate(3-), cytoplasmic (No2), encoded by C5E1M3_ZYGRC.
- ATP [mitochondrion] + CoA [mitochondrion] + itaconate [mitochondrion] + 4.7241e-06 prot_C5DW24 [cytoplasm] + 4.7241e-06 prot_C5DYJ8 [cytoplasm] => ADP [mitochondrion] + itaconyl-CoA [mitochondrion] + phosphate [mitochondrion]. itaconate-CoA ligase (ADP-forming) (No1), encoded by C5DYJ8_ZYGRC and C5DW24_ZYGRC.
- ADP [mitochondrion] + itaconyl-CoA [mitochondrion] + phosphate [mitochondrion] + 1.2626e-05 prot_C5DW24 [cytoplasm] + 1.2626e-05 prot_C5DYJ8 [cytoplasm] => ATP [mitochondrion] + CoA [mitochondrion] + itaconate [mitochondrion]. itaconate-CoA ligase (ADP-forming) (reversible) (No1), encoded by C5DYJ8_ZYGRC and C5DW24_ZYGRC.
- ATP + dIDP + 1.3323e-07 prot_C5DWY9 => ADP + dITP in the cytoplasm. nucleoside diphosphate kinase (No1), encoded by C5DWY9_ZYGRC.
- ADP + dITP + 2.0886e-05 prot_C5DWY9 => ATP + dIDP in the cytoplasm. nucleoside diphosphate kinase (reversible) (No1), encoded by C5DWY9_ZYGRC.
- ATP + dUDP + 1.3323e-07 prot_C5DWY9 => ADP + dUTP in the cytoplasm. nucleoside diphosphate kinase (No1), encoded by C5DWY9_ZYGRC.
- ADP + dUTP + 2.0886e-05 prot_C5DWY9 => ATP + dUDP in the cytoplasm. nucleoside diphosphate kinase (reversible) (No1), encoded by C5DWY9_ZYGRC.